# Chromatin organisation > post-translational histone modification > histone deacetylation > HD1 histone deacetylase family

Organism: Musa acuminata
Source: MapMan bin assignment (PLAZA 5.0)

Chromatin organisation > post-translational histone modification > histone deacetylation > HD1 histone deacetylase family > class-I histone deacetylase activities (27):
Ma01_g06200, Ma01_g07960, Ma01_g14020, Ma02_g08420, Ma02_g08550, Ma02_g11400, Ma02_g13530, Ma02_g21440, Ma03_g12300, Ma03_g16280, Ma04_g14070, Ma05_g06080, Ma05_g21930, Ma06_g18700, Ma06_g20820, Ma06_g34660, Ma06_g36700, Ma07_g27540, Ma08_g04140, Ma08_g12840, Ma08_g31530, Ma08_g32240, Ma09_g00770, Ma09_g04340, Ma11_g12100,
Ma11_g17910, Ma11_g20330

Chromatin organisation > post-translational histone modification > histone deacetylation > HD1 histone deacetylase family > class-II histone deacetylase (5):
Ma00_g01480, Ma01_g07960, Ma04_g03390, Ma06_g20820, Ma08_g20720

Chromatin organisation > post-translational histone modification > histone deacetylation > HD1 histone deacetylase family > class-III histone deacetylase (1):
Ma10_g28040

Identifier: 12.3.2.1
Parent bin: Chromatin organisation > post-translational histone modification > histone deacetylation
Child terms with annotated genes: Chromatin organisation > post-translational histone modification > histone deacetylation > HD1 histone deacetylase family > class-I histone deacetylase activities (27); Chromatin organisation > post-translational histone modification > histone deacetylation > HD1 histone deacetylase family > class-II histone deacetylase (5); Chromatin organisation > post-translational histone modification > histone deacetylation > HD1 histone deacetylase family > class-III histone deacetylase (1)
